Focal adhesion: PI3K-Akt-mTOR-signaling
Bos taurus pathway, WikiPathways WP3932
This pathway was inferred from Mus musculus pathway "Focal Adhesion-PI3K-Akt-mTOR-signaling pathway", WP2841 revision 89989, with a 94.0% conversion rate.
Classified as: signaling pathway; cell adhesion signaling pathway; mTOR signaling pathway

Cell-matrix adhesions play important roles in biological processes such as cell motility, cell proliferation, cell differentiation, regulation of gene expression and cell survival. Focal adhesions are structures formed at the cell-extracellular matrix contact points, consisting of bundles of actin filaments anchored to trans-membrane receptors of the integrin family through a complex of multiple proteins. In addition to participating in the structural link between membrane receptors and the actin cytoskeleton, focal adhesions also contain signaling molecules, such as protein kinases and phosphatases, their substrates, and various adapter proteins. Integrin signaling is dependent on the non-receptor tyrosine kinase activities of the FAK and src proteins and the adaptor protein functions of FAK, src and Shc to initiate downstream signaling events. These signaling events results in the reorganization of the actin cytoskeleton, which is essential for changes in cell shape and motility, and gene expression. 

Source: KEGG.

Proteins on this pathway have targeted assays available via the CPTAC Assay Portal.

Interactions:
- (PRKAA1, PRKAA2) -> PPARGC1A
- (PRKAA1, PRKAA2) -| FOXA1
- (PRKAA1, PRKAA2) -| ELAVL1
- (PRKAA1, PRKAA2) -| SREBF1
- (PRKAA1, PRKAA2) -| LIPE
- (PRKAA1, PRKAA2) -| ACACA
- (PRKAA1, PRKAA2) -| (GYS1, GYS2)
- (PRKAA1, PRKAA2) -| TBC1D1
- (PRKAA1, PRKAA2) -> (PFKFB2, PFKFB1, PFKFB3, PFKFB4)
- (PRKAA1, PRKAA2) -| (MLST8, MTOR, RPTOR)
- (PRKAA1, PRKAA2) -> (TSC1, TSC2)
- FOXA1 -> Cholesterol synthesis (dashed line)
- ELAVL1 -> Nuclear to cytoplasm translocation (dashed line)
- SREBF1 -> Fatty acid biosynthesis (dashed line)
- LIPE -> Lypolysis (dashed line)
- ACACA -> Fatty acid biosynthesis (dashed line)
- (GYS1, GYS2) -> Glycogen synthesis (dashed line)
- TBC1D1 -| (RAB8A, RAB2A, RAB10, RAB11B, RAB14)
- (RAB8A, RAB2A, RAB10, RAB11B, RAB14) -> (SLC2A4, SLC2A1, SLC2A3, SLC2A2)
- (PFKFB2, PFKFB1, PFKFB3, PFKFB4) -> Glycolysis / gluconeogenesis (dashed line)
- (MLST8, MTOR, RPTOR) -> HIF1A (dashed line)
- (MLST8, MTOR, RPTOR) -> (RPS6KB2, RPS6KB1)
- (MLST8, MTOR, RPTOR) -| EIF4EBP1
- (MLST8, MTOR, RPTOR) -| ULK1
- HIF1A -> VEGF signaling / angiogenesis (dashed line)
- (RPS6KB2, RPS6KB1) -> RPS6
- (RPS6KB2, RPS6KB1) -> EIF4B
- RPS6 -> Cell growth Protein synthesis (dashed line)
- EIF4B -> Cell growth Protein synthesis (dashed line)
- EIF4EBP1 -| (EIF4E, EIF4E2, EIF4E1B)
- ULK1 -> Autophagy (dashed line)
- (TSC1, TSC2) -| RHEB
- RHEB -> (MLST8, MTOR, RPTOR)
- (LOC235580, COL4A2, CHAD, TNR, COL11A2, LAMB3, COMP, COL1A2, FN1, THBS2, COL5A1, RELN, LAMC3, LAMC2, LAMB1, COL4A6, TNC, COL5A2, LAMA4, COL4A1, LAMA3, LAMC1, LAMB2, THBS4, COL2A1, THBS3, LAMA5, IBSP, COL6A2, VWF, TNXB, TNN, SPP1, LAMA2, COL3A1, LAMA1, VTN, THBS1, COL1A1, COL11A1, COL5A3, COL4A4) -> (ITGA5, ITGAE, ITGAX, ITGAD, ITGA7, ITGA2B, ITGA9, ITGA2, PELO, ITGA3, ITGA8, ITGA10, ITGAV, ITGA6, ITGAM, ITGAL, ITGA4, ITGA11)
- PTK2 -> (PIK3CA, PIK3R1, PIK3IP1, PIK3R2, PIK3CB, PIK3CD, PIK3R4)
- (PIK3CA, PIK3R1, PIK3IP1, PIK3R2, PIK3CB, PIK3CD, PIK3R4) -> PIP3
- PIP3 -> PDPK1
- PIP3 -> (AKT1, AKT3, AKT2)
- PDPK1 -> (AKT1, AKT3, AKT2)
- (AKT1, AKT3, AKT2) -| (TSC1, TSC2)
- (AKT1, AKT3, AKT2) -| AKT1S1 {P}
- (AKT1, AKT3, AKT2) -| GSK3B {P}
- (AKT1, AKT3, AKT2) -| CDKN1A {P}
- (AKT1, AKT3, AKT2) -| FOXO3 {P}
- (AKT1, AKT3, AKT2) -| BAD {P}
- (AKT1, AKT3, AKT2) -| CASP9 {P}
- (AKT1, AKT3, AKT2) -> IKBKG {P}
- (AKT1, AKT3, AKT2) -> MDM2 {P}
- (AKT1, AKT3, AKT2) -> (ATF2, CREB3, CREB1, ATF4, CREB3L2, CREB3L3, ATF6B, CREB3L1, CREB3L4, CREB5)
- (AKT1, AKT3, AKT2) -> (NOS2 {P}, NOS3 {P}, NOS1 {P})
- AKT1S1 {P} -| (MLST8, MTOR, RPTOR)
- GSK3B {P} -> Glycolysis / gluconeogenesis (dashed line)
- BAD {P} -> Cell survival (dashed line)
- CASP9 {P} -> Cell survival (dashed line)
- IKBKG {P} -> Cell survival (dashed line)
- MDM2 {P} -> Cell survival (dashed line)
- (ATF2, CREB3, CREB1, ATF4, CREB3L2, CREB3L3, ATF6B, CREB3L1, CREB3L4, CREB5) -> Cell survival (dashed line)
- (NOS2 {P}, NOS3 {P}, NOS1 {P}) -> Cell proliferation Angiogenesis DNA repair (dashed line)
- Energy stress -> (STK11, STRADA, CAB39, CAB39L)
- (STK11, STRADA, CAB39, CAB39L) -> (PRKAA1, PRKAA2)
- EIF4E2 -> Cell growth Protein synthesis (dashed line)
- Hypoxia -> DDIT4
- DDIT4 -> (TSC1, TSC2)
- (EFNA1, FGF1, FGF11, FGF10, EFNA2, EGF, FGF12, CSF1, ANGPT4, ANGPT2, ANGPT1, VEGFA, EFNA3, EFNA4, EFNA5, FGF14, FGF13, FGF19, FGF17, FGF18, FGF2, FGF3, FGF4, FGF6, FGF7, FGF8, FGF9, VEGFD, HGF, IGF1, INS, KITLG, Kik1b4, VEGFC, VEGFB, PDGFB, PGF, PDGFA, NGF, PDGFC, FGF21, Fgf23, FGF22, PDGFD, FGF20, FGF16) -> (FGFR2, KDR, INSR, FGFR3, IGF1R, KIT, FGFR1, EPHA2, EGFR, CSF1R, FGFR4, FLT1, FLT4, NGFR, MET, PDGFRA, PDGFRB, TEK)
- (FGFR2, KDR, INSR, FGFR3, IGF1R, KIT, FGFR1, EPHA2, EGFR, CSF1R, FGFR4, FLT1, FLT4, NGFR, MET, PDGFRA, PDGFRB, TEK) -> GRB2
- (FGFR2, KDR, INSR, FGFR3, IGF1R, KIT, FGFR1, EPHA2, EGFR, CSF1R, FGFR4, FLT1, FLT4, NGFR, MET, PDGFRA, PDGFRB, TEK) -> (IRS1, IRS4, Irs3, IRS2)
- GRB2 -> SOS1
- SOS1 -> (NRAS, KRAS, HRAS)
- (NRAS, KRAS, HRAS) -> RAF1
- (NRAS, KRAS, HRAS) -> (PIK3CA, PIK3R1, PIK3IP1, PIK3R2, PIK3CB, PIK3CD, PIK3R4)
- RAF1 -> MAPK1
- (IRS1, IRS4, Irs3, IRS2) -> (PIK3CA, PIK3R1, PIK3IP1, PIK3R2, PIK3CB, PIK3CD, PIK3R4)
- (IRS1, IRS4, Irs3, IRS2) -> (PIK3C2B, PIK3C2A, Pik3c2g)
- (PIK3C2B, PIK3C2A, Pik3c2g) -> PIP3
- (Gm2436, PPP2CB, PPP2CA, Gm2446, PPP2R5D, PPP2R5B, PPP2R2B, PPP2R1B, Ppp2r3d, PPP2R3A, PPP2R5C, PPP2R5E, PPP2R2C, PPP2R1A, PPP2R2D, PPP2R5A, PPP2R3C) -| (PRKAA1, PRKAA2)
- (Gm2436, PPP2CB, PPP2CA, Gm2446, PPP2R5D, PPP2R5B, PPP2R2B, PPP2R1B, Ppp2r3d, PPP2R3A, PPP2R5C, PPP2R5E, PPP2R2C, PPP2R1A, PPP2R2D, PPP2R5A, PPP2R3C) -| (AKT1, AKT3, AKT2)
- CDKN1B {P} -> Cell cycle (dashed line)
- PTEN -| PIP3
- NO -| IRS1
- Insulin -> (Ins1, Ins2)
- (Ins1, Ins2) -> Insr
- Insr -> (IRS1, IRS4, Irs3, IRS2)
- FOXO1 {P} -> Cell cycle (dashed line)
- (CSF3, EPO, IFNAG, GH1, IF1DA6, IL2, OSM, PRL, Gm12597, Ifna12) -> (IL3RA, IL2RB, IFNAR1, OSMR, PRLR, IL7R, IL6R, CSF3R, IL2RA, EPOR, IL4R, IL2RG, IFNAR2, GHR)
- (JAK3, JAK2, JAK1) -> (PIK3CA, PIK3R1, PIK3IP1, PIK3R2, PIK3CB, PIK3CD, PIK3R4)
- CRTC2 -> (AKT1, AKT3, AKT2)
- (GNG5, GNB2, GNB1, Gm5741, GNB4, GNGT1, GNG10, GNG12, GNB3, GNG2, GNG3, GNG4, GNG7, GNG8, GNGT2, GNG13, GNG11) -> (PIK3R5, PIK3CG)
- (PIK3R5, PIK3CG) -> PIP3
- (PHLPP1, PHLPP2) -| (AKT1, AKT3, AKT2)
- HSP90AB1 -> (AKT1, AKT3, AKT2)
- (TCL1A, Mtcp1, TCL1B) -> (AKT1, AKT3, AKT2)
- Chemokines, Homones, Neurotransmitters -> (CHRM1, LPAR1, F2R, CHRM2, LPAR5, LPAR2, LPAR3, LPAR6, LPAR4)

Also drawn, without a connecting line: (ITGB7, ITGB4, ITGB6, ITGB2, ITGB1, ITGB5, ITGB3, ITGB8); EPAS1; HIF3A; MAP2K1; MAP2K2; MAPK3; IKBKB {P}

Genes and proteins (306): NOS2, NOS3, ITGA5, TSC1, PIK3CA, CSF3, GRB2, JAK3, JAK2, EPO, COL4A2, CHAD, ITGB7, TNR, STK11, COL11A2, LAMB3, IFNAG, GH1, COMP, ITGAE, COL1A2, ITGB4, FN1, ITGAD, THBS2, IL3RA, PIK3R1, COL5A1, AKT1, RELN, PTK2, PIK3IP1, LAMC3, IL2RB, LAMC2, IFNAR1, LAMB1, ITGA7, ITGB6, ITGA2B, ITGA9, ITGA2, ITGB2, PIK3R2, COL4A6, PELO, OSMR, DDIT4, ITGA3, TNC, COL5A2, LAMA4, ITGA8, COL4A1, LAMA3, LAMC1, LAMB2, THBS4, COL2A1, JAK1, PIK3CB, THBS3, ITGA10, ITGAV, PRLR, IL7R, ITGA6, LAMA5, IL6R, ITGB1, IBSP, ITGAM, COL6A2, VWF, TNXB, ITGB5, TNN, SPP1, PTEN, LAMA2, CSF3R, IL2RA, EPOR, COL3A1, ITGAL, IL4R, LAMA1, SOS1, ITGB3, TSC2, PIK3CD, ITGB8, VTN, THBS1, AKT3, COL1A1, COL11A1, PIK3R4, COL5A3, IL2RG, IFNAR2, COL4A4, AKT2, ITGA4, GHR, ITGA11, PIK3R5, EFNA1, FGF1, FGF11, FGF10, EFNA2, EGF, FGF12, CSF1, ANGPT4, ANGPT2, ANGPT1, VEGFA, EFNA3, EFNA4, EFNA5, FGF14, FGF13, FGF19, FGF17, FGF18, FGF2, FGF3, FGF4, FGF6, FGF7, FGF8, FGF9, VEGFD, HGF, IGF1, INS, KITLG, VEGFC, VEGFB, PDGFB, PGF, PDGFA, NGF, PDGFC, FGF21, FGF23, FGF22, PDGFD, FGF20, FGF16, FGFR2, KDR, INSR, FGFR3, IGF1R, KIT, FGFR1, EPHA2, EGFR, CSF1R, FGFR4, FLT1, FLT4, NGFR, MET, PDGFRA, PDGFRB, TEK, AKT1S1, IF1DA6, IL2, OSM, PRL, CHRM1, LPAR1, F2R, CHRM2, LPAR5, LPAR2, LPAR3, LPAR6, LPAR4, GNG5, GNB2, GNB1, GNB4, GNGT1, GNG10, GNG12, GNB3, GNG2, GNG3, GNG4, GNG7, GNG8, GNGT2, GNG13, GNG11, PIK3CG, NRAS, KRAS, HRAS, STRADA, CAB39, CAB39L, PRKAA1, PRKAA2, MLST8, RHEB, MTOR, RPTOR, HIF1A, ULK1, CRTC2, CDC37, HSP90AB1, PHLPP1, TCL1A, PDPK1, PPP2CB, PPP2CA, PPP2R5D, PPP2R5B, PPP2R2B, PPP2R1B, PPP2R3A, PPP2R5C, PPP2R5E, PPP2R2C, PPP2R1A, PPP2R2D, PPP2R5A, PPP2R3C, HSP90AA1, HSP90B1, PHLPP2, MTCP1, TCL1B, RAF1, MAP2K2, MAP2K1, MAPK1, MAPK3, GSK3B, FOXO3, FOXO1, IKBKB, BAD, CASP9, MDM2, IKBKG, CDKN1B, CDKN1A, ATF2, CREB3, CREB1, ATF4, CREB3L2, CREB3L3, ATF6B, CREB3L1, CREB3L4, CREB5, TBC1D1, RAB8A, RAB2A, RAB10, RAB11B, RAB14, SLC2A4, SLC2A1, SLC2A3, SLC2A2, PPARGC1A, GYS1, GYS2, PFKFB2, PFKFB1, PFKFB3, PFKFB4, LIPE, SREBF1, FOXA1, ACACA, ELAVL1, NOS1, EPAS1, HIF3A, RPS6KB2, EIF4EBP1, EIF4B, RPS6KB1, RPS6, EIF4E, EIF4E2, EIF4E1B, PIK3C2B, PIK3C2A, PIK3C2G, IRS1, IRS4, IRS3, IRS2

Metabolites: NO, Insulin

Diagram labels: DNA; Rab; ECM-receptor interactions; Metformin; PFK; Integrin alpha (ITGA); AMP/ATP or ADP/ATP; AICAR; mTOR; AMPK; Integrin beta (ITGB); REDD1; Growth factor; RTK; ULK; PP2A; MAPK signaling pathway; PI3K (class IA); Cytokine; Cytokine receptor; JAK; PI3K (class II); CREB; GBy; PHLPP; GPCR; TCL1; PI3K (class IB)
Notes on components:
- NOS2 {P}: SOS1; son of sevenless homolog 1 (Drosophila)
- NOS3 {P}: SOS1; son of sevenless homolog 1 (Drosophila)
- GRB2: GRB2; growth factor receptor-bound protein 2
- JAK3: CAV3; caveolin 3
- JAK2: CAV2; caveolin 2
- PTK2: DOCK1; dedicator of cyto-kinesis
- NO: Added ID for Nitric oxide (1+), which makes more sense then NO(radical)
- JAK1: CAV1; caveolin 1 caveolae protein 22kD
- SOS1: SOS1; son of sevenless homolog 1 (Drosophila)
- AKT1S1 {P}: SOS1; son of sevenless homolog 1 (Drosophila)
- NRAS: SOS1; son of sevenless homolog 1 (Drosophila)
- KRAS: SOS1; son of sevenless homolog 1 (Drosophila)
- HRAS: SOS1; son of sevenless homolog 1 (Drosophila)
- RAF1: SOS1; son of sevenless homolog 1 (Drosophila)
- MAP2K2: SOS1; son of sevenless homolog 1 (Drosophila)
- MAP2K1: SOS1; son of sevenless homolog 1 (Drosophila)
- MAPK1: SOS1; son of sevenless homolog 1 (Drosophila)
- MAPK3: SOS1; son of sevenless homolog 1 (Drosophila)
- GSK3B {P}: SOS1; son of sevenless homolog 1 (Drosophila)
- FOXO3 {P}: SOS1; son of sevenless homolog 1 (Drosophila)
- FOXO1 {P}: SOS1; son of sevenless homolog 1 (Drosophila)
- IKBKB {P}: SOS1; son of sevenless homolog 1 (Drosophila)
- BAD {P}: SOS1; son of sevenless homolog 1 (Drosophila)
- CASP9 {P}: SOS1; son of sevenless homolog 1 (Drosophila)
- MDM2 {P}: SOS1; son of sevenless homolog 1 (Drosophila)
- IKBKG {P}: SOS1; son of sevenless homolog 1 (Drosophila)
- CDKN1B {P}: SOS1; son of sevenless homolog 1 (Drosophila)
- CDKN1A {P}: SOS1; son of sevenless homolog 1 (Drosophila)
- NOS1 {P}: SOS1; son of sevenless homolog 1 (Drosophila)
- Insr: GRB2; growth factor receptor-bound protein 2
- Ins1: GRB2; growth factor receptor-bound protein 2
- Ins2: GRB2; growth factor receptor-bound protein 2
References:
- Comoglio PM et al. (2003) Interactions between growth factor receptors and adhesion molecules: breaking the rules. Curr Opin Cell Biol. PMID 14519391
- Petit V et al. (2000) Focal adhesions: structure and dynamics. Biol Cell. PMID 11229600
- Lee JW et al. (2004) Mitogenic signal transduction by integrin- and growth factor receptor-mediated pathways. Mol Cells. PMID 15179030
- Guo W et al. (2004) Integrin signalling during tumour progression. Nat Rev Mol Cell Biol. PMID 15459662
- Vanhaesebroeck B et al. (2000) The PI3K-PDK1 connection: more than just a road to PKB. Biochem J. PMID 10698680
- Schmitz AA et al. (2000) Rho GTPases: signaling, migration, and invasion. Exp Cell Res. PMID 11082269
- Burridge K et al. (2004) Rho and Rac take center stage. Cell. PMID 14744429
- Danen EH et al. (2001) Fibronectin, integrins, and growth control. J Cell Physiol. PMID 11573199
- Berman AE et al. (2003) Integrins: structure and signaling. Biochemistry (Mosc). PMID 14756624
- Hlobilková A et al. (2003) The mechanism of action of the tumour suppressor gene PTEN. Biomed Pap Med Fac Univ Palacky Olomouc Czech Repub. PMID 15034601
- Stupack DG et al. (2002) Get a ligand, get a life: integrins, signaling and cell survival. J Cell Sci. PMID 12235283
- Turner CE (2000) Paxillin and focal adhesion signalling. Nat Cell Biol. PMID 11146675
- Mitra SK et al. (2005) Focal adhesion kinase: in command and control of cell motility. Nat Rev Mol Cell Biol. PMID 15688067
- Nicholson KM et al. (2002) The protein kinase B/Akt signalling pathway in human malignancy. Cell Signal. PMID 11882383
- Oloumi A et al. (2004) Regulation of E-cadherin expression and beta-catenin/Tcf transcriptional activity by the integrin-linked kinase. Biochim Biophys Acta. PMID 15053919
- Schlaepfer DD et al. (2004) Multiple connections link FAK to cell motility and invasion. Curr Opin Genet Dev. PMID 15108811
- Parsons JT (2003) Focal adhesion kinase: the first ten years. J Cell Sci. PMID 12640026